EMBL GEMs Rhizobacter gummiphilus NS21: genome-scale metabolic model of Rhizobacter gummiphilus NS21
Built automatically with CarveMe from the RefSeq genome (Machado et al. 2018, PMID 30192979).

The model has 2214 reactions, 1521 metabolites and 1128 genes. Metabolites by compartment: cytosol 940, periplasm 333, extracellular space 248.
The model file names no subsystems; reactions are grouped by the subsystem or pathway that their identifiers have in BiGG, VMH, KEGG or MetaCyc, so a group may be only a fragment of its pathway.

Subsystems (reactions, genes):
- Exchange and demand reactions: 244, 0
- Transport, Inner Membrane: 204, 145
- Glycerophospholipid metabolism: 201, 28
- Transport, Outer Membrane Porin: 186, 6
- Cofactor and Prosthetic Group Biosynthesis: 146, 137
- Cell Envelope Biosynthesis: 124, 55
- Nucleotide Salvage Pathway: 105, 82
- Alternate Carbon Metabolism: 100, 98
- Transport: 82, 91
- Membrane Lipid Metabolism: 54, 45
- Inorganic Ion Transport and Metabolism: 49, 37
- Arginine and proline metabolism: 39, 40
- Transport, Outer Membrane: 37, 14
- Lipopolysaccharide Biosynthesis / Recycling: 36, 28
- Murein Recycling: 30, 24
- Transport, extracellular: 30, 22
- Oxidative Phosphorylation: 28, 42
- Purine and Pyrimidine Biosynthesis: 26, 28
- PHAs Metabolism: 24, 3
- Reactions with no subsystem: 20, 16
- Tyrosine, Tryptophan, and Phenylalanine Metabolism: 19, 31
- Glycolysis / Gluconeogenesis: 19, 27
- Valine, leucine, and isoleucine metabolism: 18, 23
- Aromatic Compounds Degradation, B Ketoadipate pathway: 18, 14
- Carbohydrates and related molecules: 14, 10
- Cysteine Metabolism: 14, 20
- Methionine Metabolism: 14, 19
- Pyruvate metabolism: 13, 16
- Folate Metabolism: 13, 12
- Threonine and Lysine Metabolism: 13, 22
- Histidine metabolism: 13, 13
- Lysine metabolism: 12, 5
- Pentose phosphate pathway: 12, 14
- Murein Biosynthesis: 12, 10
- Nitrogen metabolism: 11, 10
- Citric Acid Cycle: 11, 19
- Glycine and Serine Metabolism: 10, 14
- Alanine and Aspartate Metabolism: 10, 16
- Amino acids and related molecules: 8, 3
- Nucleotides and nucleic acids: 7, 5
- Phosphate and sulfur: 7, 1
- Anaplerotic Reactions: 7, 8
- Lipids: 6, 6
- Glutamate metabolism: 6, 10
- Tyrosine metabolism: 5, 6
- 4 hydroxyphenylacetate catabolism: 5, 2
- Valine, leucine and isoleucine degradation: 5, 5
- Vitamins and Cofactor Biosynthesis: 4, 4
- Sulfur metabolism: 4, 5
- Methylglyoxal Metabolism: 4, 8
- Fatty Acid Metabolism: 4, 5
- Central Metabolism: 4, 8
- NAD Metabolism: 4, 5
- Glycolysis: 3, 3
- Fatty Acid Degradation: 3, 7
- Propanoate metabolism: 3, 4
- Butanoate metabolism: 3, 3
- Lysine biosynthesis: 3, 2
- Other Amino Acid Metabolism: 3, 8
- Aromatic Compound degradation: 3, 2
- Nucleotides: 3, 3
- Pyrimidine metabolism: 3, 2
- Folate biosynthesis: 3, 2
- Fatty acid activation: 3, 3
- Glyoxylate and dicarboxylate metabolism: 3, 7
- Glycine, serine, alanine, and threonine metabolism: 3, 3
- Purine synthesis: 2, 1
- TCA cycle: 2, 2
- Glycerolipid metabolism: 2, 3
- Redox Metabolism: 2, 2
- ATP-driven transport: 2, 8
- Glycine, serine and threonine metabolism: 2, 1
- Starch and sucrose metabolism: 2, 3
- Aromatic Compounds Degradation, Toluene Pathway: 2, 1
- Transport, ABC system: 2, 5
- Nucleotide Metabolism: 2, 2
- cyanophycin metabolism: 2, 1
- Purine metabolism: 2, 1
- Riboflavin metabolism: 2, 3
- Fructose and mannose metabolism: 2, 2
- Glucan Metabolism: 2, 3
- Glyoxylate Metabolism: 2, 3
- Glutathione metabolism: 2, 4
- Terpenoid backbone biosynthesis: 2, 3
- Channel-type facilitator: 2, 5
- Laminarine Metabolism: 2, 3
- Biomass and maintenance functions: 2, 4
- Gluconeogenesis: 2, 2
- Respiration: 2, 2
- Pentose and glucuronate interconversions: 2, 2
- Xylan Metabolism: 2, 2
- Benzoate degradation: 1, 2
- Urea cycle and metabolism of amino groups: 1, 1
- Aminosugars metabolism: 1, 0
- Transport of unknown mechanism: 1, 0
- Coenzymes and prosthetic groups: 1, 1
- Purine metabolism (De novo): 1, 2
- Stickland Reaction: 1, 1
- Urea cycle/amino group metabolism: 1, 1
- Alanine, aspartate and glutamate metabolism: 1, 1
- Cellulose Metabolism: 1, 1
- Alternate Carbon and Nitrogen source, Amines and Polyamines Metabolism: 1, 1
- Tetrahydrobiopterin: 1, 1
- Methane metabolism: 1, 2
- Membrane bioenergetics: 1, 0
- Membrane Metabolism: 1, 0
- Putative Transporters: 1, 1
- Calvin cycle/Pentose phosphate pathway: 1, 1
- Polyprenyl Metabolism: 1, 1
- 1 2 Propanediol Catabolism: 1, 1
- Inositol Metabolism: 1, 1
- Energy Metabolism: 1, 1
- Other: 1, 0
- Nitrite metabolism: 1, 1
- Amino Acid Metabolism: 1, 2
- Aromatic Acid Breakdown: 1, 2
- Homogentisate Pathway: 1, 1
- Vitamin B6 metabolism: 1, 2
- Pyridoxine Metabolism: 1, 1
- Cofactor Metabolism: 1, 0
- Oxidoreduction of electron transfer metabolites: 1, 1
- SUCC transport: 1, 1
- Cofactor and Prosthetic Group Metabolism: 1, 5
- Tryptophan metabolism: 1, 7
- UREA CYCLE: 1, 7

Biomass reaction Biomass reaction: 0.000215957 10-Formyltetrahydrofolate + 0.497466 L-Alanine + 0.000215957 S-Adenosyl-L-methionine + 0.286451 L-Arginine + 0.233442 L-Asparagine + 0.233442 L-Aspartate + 52.4155 ATP + 0.00504062 Calcium + 0.00504062 Chloride + 0.000557809 Coenzyme A + 9.68419e-05 Co2+ + 0.129292 CTP + 0.000686609 Cu2+ + 0.0886878 L-Cysteine + 0.0253397 DATP + 0.0261638 DCTP + 0.0261638 DGTP + 0.0253397 DTTP + 0.000215957 Flavin adenine dinucleotide oxidized + 0.00650293 Fe2+ + 0.00756142 Fe3+ + 0.254849 L-Glutamine + 0.254849 L-Glutamate + 0.59329 Glycine + 0.208303 GTP + 47.0666 H2O + 0.0917461 L-Histidine + 0.281354 L-Isoleucine + 0.189029 Potassium + 0.436303 L-Leucine + 0.332324 L-Lysine + 0.148832 L-Methionine + 0.00840103 Magnesium + 0.000215957 5,10-Methylenetetrahydrofolate + 0.000669178 Mn2+ + 9.68419e-05 Menaquinol 8 + 0.00177318 Nicotinamide adenine dinucleotide + 0.000432883 Nicotinamide adenine dinucleotide phosphate + 0.179414 L-Phenylalanine + 0.214074 L-Proline + 0.000215957 Pyridoxal 5'-phosphate + 0.000215957 Riboflavin + 0.208977 L-Serine + 0.004201 Sulfate + 0.000215957 5,6,7,8-Tetrahydrofolate + 0.000215957 Thiamine diphosphate + 0.245675 L-Threonine + 0.0550478 L-Tryptophan + 0.133541 L-Tyrosine + 0.0968419 Undecaprenyl-diphospho-N-acetylmuramoyl-(N-acetylglucosamine)-L-ala-D-glu-meso-2,6-diaminopimeloyl-D-ala-D-ala + 0.139553 UTP + 0.409798 L-Valine + 0.000330231 Zinc => 52.2462 ADP + 52.2462 H+ + 52.242 Phosphate + 0.749462 Diphosphate